A KEGG organism pathway
Organism: Pseudoalteromonas marina (Prokaryotes > Bacteria > other Gammaproteobacteria > Pseudoalteromonas)
The steps and any description are KEGG's general ones. This genome's genes are matched to them by orthology.

[Interactions and regulation (reference wiring, genes placed by orthology)]
* CPA52_04785 [ampC] inhibits beta-Lactam antibiotics.
* beta-Lactam antibiotics inhibits CPA52_14365 [mrcA], mrdA, CPA52_13315 [ftsI] and the complex of CPA52_03850 [acrB] + CPA52_03855 [acrA] + CPA52_02525 [tolC].
* beta-Lactam antibiotics indirectly activates CPA52_03995 [ampG].
* beta-Lactam antibiotics activates CPA52_00520 [blaR1].
* CPA52_00520 [blaR1] inhibits CPA52_00525 [blaI].

[Genes]
* CPA52_03995: MFS transporter [K08218]
* CPA52_04785: serine hydrolase [K01467; EC 3.5.2.6]
* CPA52_00520: energy transducer TonB [K02172]
* CPA52_00525: transcriptional regulator [K02171]
* CPA52_03855: MexH family multidrug efflux RND transporter periplasmic adaptor subunit [K03585]
* CPA52_03850: AcrB/AcrD/AcrF family protein [K18138]
* CPA52_02525: outer membrane channel protein TolC [K12340]
* CPA52_14365: penicillin-sensitive transpeptidase [K05366; EC 2.4.99.28, 3.4.16.4]
* mrdA (CPA52_10940): penicillin-binding protein 2 [K05515; EC 3.4.16.4]
* CPA52_13315: peptidoglycan glycosyltransferase FtsI [K03587; EC 3.4.16.4]

Name of this pathway: beta-Lactam resistance - Pseudoalteromonas marina
KEGG pathway pmaa01501
Class: Human Diseases > Drug resistance: antimicrobial

The beta-lactam antibiotics are the most widely used group of antibiotics, which exert their effect by interfering with the structural crosslinking of peptidoglycans in bacterial cell walls. Over the past decades, a rapid increase in the number of beta-lactam-resistant clinical isolates is observed. Bacterial resistance to beta-lactam antibiotics can be achieved by any of the following strategies: producing inactivating enzymes called beta-lactamases, altering the beta-lactam targets of penicillin-binding proteins (PBPs), reducing transport of beta-lactams into the periplasmic space via changes in porins, and using the mechanisms for exclusion of beta-lactams by way of efflux pumps. Resistance may result from intrinsic properties of organisms, through gene mutations, and through plasmid- and transposon-specified genes.
